# RNA degradation - Neorhizobium galegae bv. officinalis bv. officinalis HAMBI 1141
KEGG pathway ngl03018
Organism: Neorhizobium galegae bv. officinalis bv. officinalis HAMBI 1141 (Prokaryotes > Bacteria > Alphaproteobacteria > Neorhizobium)
Projected from a reference pathway through KEGG orthologs, so not all of it need apply to this organism.
Class: Genetic Information Processing > Folding, sorting and degradation

The correct processing, quality control and turnover of cellular RNA molecules are critical to many aspects in the expression of genetic information. In eukaryotes, two major pathways of mRNA decay exist and both pathways are initiated by poly(A) shortening of the mRNA. In the 5' to 3' pathway, this is followed by decapping which then permits the 5' to 3' exonucleolytic degradation of transcripts. In the 3' to 5' pathway, the exosome, a large multisubunit complex, plays a key role. The exosome exists in archaeal cells, too. In bacteria, endoribonuclease E, a key enzyme involved in RNA decay and processing, organizes a protein complex called degradosome. RNase E or R interacts with the phosphate-dependent exoribonuclease polynucleotide phosphorylase, DEAD-box helicases, and additional factors in the RNA-degrading complex.

Genes:
* RG1141_CH39420: (Di)nucleoside polyphosphate hydrolase [K08311; EC 3.6.1.-]
* RG1141_CH12430: Hypothetical protein [K08300; EC 3.1.26.12]
* RG1141_CH15510: Enolase Eno [K01689; EC 4.2.1.11]
* RG1141_CH41450: Polyribonucleotide nucleotidyltransferase [K00962; EC 2.7.7.8]
* RG1141_CH26760: Putative ATP-dependent RNA helicase with P-loop hydrolase domain (RhlE gene) [K11927; EC 5.6.2.7]
* RG1141_CH12130: Ribonuclease R [K12573; EC 3.1.13.1]
* RG1141_CH29350: Dead-box protein, ATP-independent rna helicase [K05592; EC 5.6.2.7]
* recQ (RG1141_CH13730): ATP-dependent DNA helicase RecQ [K03654; EC 5.6.2.4]
* RG1141_CH39830: Transcription termination factor Rho [K03628]
* RG1141_CH11950: Putative hydrolase of the metallo-beta-lactamase superfamily [K12574; EC 3.1.-.-]
* dnaK (RG1141_CH42640): Chaperone protein DnaK [K04043]
* RG1141_CH04600: Protein Cpn60 [K04077; EC 5.6.1.7]
* RG1141_PA10460: Protein Cpn60 [K04077; EC 5.6.1.7]
* RG1141_PA11840: Protein Cpn60 [K04077; EC 5.6.1.7]
* RG1141_CH15740: Protein hfq [K03666]
* RG1141_CH10700: Polyphosphate kinase [K00937; EC 2.7.4.1]
* RG1141_CH01130: PPK2 family polyphosphate:nucleotide phosphotransferase [K22468; EC 2.7.4.34]
* RG1141_CH36920: Polyphosphate kinase 2, PA0141 family [K22468; EC 2.7.4.34]
* RG1141_CH25420: Polynucleotide adenylyltransferase region [K00970; EC 2.7.7.19]
